Organism: Pseudomonas kribbensis. Proteins placed by automatic annotation (unreviewed entries).

Member. Genes: DLD99_21270 (A0A345RUD8)
  apo-[peptidyl-carrier protein] + CoA = holo-[peptidyl-carrier protein] + adenosine 3',5'-bisphosphate + H(+) [RHEA:46228]
  apo-[aryl-carrier protein] + CoA = holo-[aryl-carrier protein] + adenosine 3',5'-bisphosphate + H(+) [RHEA:48404]

Pathway: enterobactin biosynthesis (siderophore biosynthesis) in Pseudomonas kribbensis.
